O-Antigen nucleotide sugar biosynthesis - Helobdella robusta
KEGG pathway hro00541
Organism: Helobdella robusta (Eukaryotes > Animals > other Protostomes > Annelids)
Projected from a reference pathway through KEGG orthologs, so not all of it need apply to this organism.
Class: Metabolism > Glycan biosynthesis and metabolism

[GDP-L-Fuc biosynthesis, GDP-Man => GDP-L-Fuc (module M01016, complete in this genome)]
Step 1: GDP-mannose => GDP-4-dehydro-6-deoxy-D-mannose. GDP-mannose <=> GDP-4-dehydro-6-deoxy-D-mannose + H2O (R00888, EC 4.2.1.47). Catalysed by GDPmannose 4,6-dehydratase: HELRODRAFT_101345.
Step 2: GDP-4-dehydro-6-deoxy-D-mannose => GDP-L-fucose. GDP-L-fucose + NADP+ <=> GDP-4-dehydro-6-deoxy-D-mannose + NADPH + H+ (R05692, EC 1.1.1.271). Catalysed by GDP-L-fucose synthase: HELRODRAFT_185540.

[Further reactions]
  UDP-glucose => UDP-glucuronate. UDP-glucose + H2O + 2 NAD+ <=> UDP-glucuronate + 2 NADH + 2 H+ (R00286, EC 1.1.1.22). Catalysed by UDPglucose 6-dehydrogenase: HELRODRAFT_90436.
  UDP-glucose => UDP-4-dehydro-6-deoxy-D-glucose. UDP-glucose <=> UDP-4-dehydro-6-deoxy-D-glucose + H2O (R00293, EC 4.2.1.76). Catalysed by UDP-glucose 4,6-dehydratase: HELRODRAFT_104422.
  D-Mannose 1-phosphate <=> GDP-mannose. GTP + D-Mannose 1-phosphate <=> Diphosphate + GDP-mannose (R00885, EC 2.7.7.13). Catalysed by mannose-1-phosphate guanylyltransferase: HELRODRAFT_106916, HELRODRAFT_185698.
  Ferricytochrome b5 => Ferrocytochrome b5. NADH + 2 Ferricytochrome b5 <=> NAD+ + 2 Ferrocytochrome b5 + H+ (R00100, EC 1.6.2.2). Catalysed by cytochrome-b5 reductase: HELRODRAFT_109107, HELRODRAFT_185829.
  D-Glucose 1-phosphate <=> UDP-glucose. UTP + D-Glucose 1-phosphate <=> Diphosphate + UDP-glucose (R00289, EC 2.7.7.9). Catalysed by UTP--glucose-1-phosphate uridylyltransferase: HELRODRAFT_186577.
  N-Acetyl-alpha-D-glucosamine 1-phosphate => UDP-N-acetyl-alpha-D-glucosamine. UTP + N-Acetyl-alpha-D-glucosamine 1-phosphate <=> Diphosphate + UDP-N-acetyl-alpha-D-glucosamine (R00416, EC 2.7.7.23). Catalysed by UDP-N-acetylglucosamine/UDP-N-acetylgalactosamine diphosphorylase: HELRODRAFT_184865.

[Modules complete in this genome]
  GDP-L-Fuc biosynthesis, GDP-Man => GDP-L-Fuc (M01016)
